Tyrosine, Tryptophan, and Phenylalanine Metabolism in Bacillus cecembensis DSM 21993
Subsystem of EMBL GEMs Bacillus cecembensis DSM 21993, a genome-scale metabolic model of Bacillus cecembensis DSM 21993. It holds 19 reactions and 27 genes.
The model file names no subsystems; reactions are grouped by the subsystem or pathway that their identifiers have in BiGG, VMH, KEGG or MetaCyc, so a group may be only a fragment of its pathway.

1. 3-deoxy-D-arabino-heptulosonate 7-phosphate synthetase, EC 2.5.1.54
   D-Erythrose 4-phosphate + H2O + Phosphoenolpyruvate -> 2-Dehydro-3-deoxy-D-arabino-heptonate 7-phosphate + Phosphate  (cytosol)
   Genes: WP_057989090.1

2. 3-dehydroquinate synthase, EC 4.2.3.4
   2-Dehydro-3-deoxy-D-arabino-heptonate 7-phosphate -> 3-Dehydroquinate + Phosphate  (cytosol)
   Genes: WP_057982232.1

3. 3-dehydroquinate dehydratase, irreversible, EC 4.2.1.10
   3-Dehydroquinate -> 3-Dehydroshikimate + H2O  (cytosol)
   Genes: WP_057987747.1

4. Shikimate dehydrogenase, EC 1.1.1.282
   3-Dehydroshikimate + H+ + NADPH <-> NADP+ + Shikimate  (cytosol)
   Genes: WP_057988253.1

5. Shikimate kinase, EC 2.7.1.71
   ATP + Shikimate -> ADP + H+ + Shikimate 5-phosphate  (cytosol)
   Genes: WP_057983904.1

6. 3-phosphoshikimate 1-carboxyvinyltransferase, EC 2.5.1.19
   Phosphoenolpyruvate + Shikimate 5-phosphate <-> 5-O-(1-Carboxyvinyl)-3-phosphoshikimate + Phosphate  (cytosol)
   Genes: WP_057982239.1

7. Chorismate synthase, EC 4.2.3.5
   5-O-(1-Carboxyvinyl)-3-phosphoshikimate -> Chorismate + Phosphate  (cytosol)
   Genes: WP_057982230.1

8. Anthranilate synthase, EC 4.1.3.27
   Chorismate + L-Glutamine -> Anthranilate + L-Glutamate + H+ + Pyruvate  (cytosol)
   Genes: WP_057984139.1 or WP_057986612.1 or WP_057986614.1 or (WP_057984007.1 and WP_057984009.1)

9. Anthranilate phosphoribosyltransferase, EC 2.4.2.18
   Anthranilate + 5-Phospho-alpha-D-ribose 1-diphosphate -> Diphosphate + N-(5-Phospho-D-ribosyl)anthranilate  (cytosol)
   Genes: WP_057986614.1

10. Phosphoribosylanthranilate isomerase (irreversible), EC 5.3.1.24
   N-(5-Phospho-D-ribosyl)anthranilate -> 1-(2-Carboxyphenylamino)-1-deoxy-D-ribulose 5-phosphate  (cytosol)
   Genes: WP_057986610.1

11. Indole-3-glycerol-phosphate synthase, EC 4.1.1.48
   1-(2-Carboxyphenylamino)-1-deoxy-D-ribulose 5-phosphate + H+ -> C'-(3-Indolyl)-glycerol 3-phosphate + CO2 + H2O  (cytosol)
   Genes: WP_057986612.1

12. Tryptophan synthase (indoleglycerol phosphate), EC 4.2.1.20
   C'-(3-Indolyl)-glycerol 3-phosphate + L-Serine -> Glyceraldehyde 3-phosphate + H2O + L-Tryptophan  (cytosol)
   Genes: (WP_057984848.1 and WP_057986608.1) or (WP_057986606.1 and WP_057986608.1)

13. Tryptophan synthase (indoleglycerol phosphate), EC 4.2.1.20
   C'-(3-Indolyl)-glycerol 3-phosphate -> Glyceraldehyde 3-phosphate + Indole  (cytosol)
   Genes: WP_057984848.1 or WP_057986606.1

14. Tryptophan synthase (indole), EC 4.2.1.20
   Indole + L-Serine -> H2O + L-Tryptophan  (cytosol)
   Genes: WP_057986608.1

15. Phenylalanine transaminase, EC 2.6.1.9
   2-Oxoglutarate + L-Phenylalanine <-> L-Glutamate + Phenylpyruvate  (cytosol)
   Genes: WP_057982236.1 or WP_057985417.1 or WP_057986599.1 or WP_057987319.1 or WP_057987526.1 or WP_057987941.1 or WP_057989826.1

16. Tyrosine transaminase, EC 2.6.1.1, 2.6.1.5, 2.6.1.57
   2-Oxoglutarate + L-Tyrosine <-> 3-(4-Hydroxyphenyl)pyruvate + L-Glutamate  (cytosol)
   Genes: WP_057982236.1 or WP_057985417.1 or WP_057986599.1 or WP_057987319.1 or WP_057987941.1 or WP_057989826.1

17. Chorismate mutase, EC 5.4.99.5
   Chorismate -> Prephenate  (cytosol)
   Genes: WP_057982234.1 or WP_057988159.1 or WP_057989090.1

18. Prephenate dehydrogenase, EC 1.3.1.12
   NAD+ + Prephenate -> 3-(4-Hydroxyphenyl)pyruvate + CO2 + NADH  (cytosol)
   Genes: WP_057982237.1

19. Prephenate dehydratase, EC 4.2.1.91
   H+ + Prephenate -> CO2 + H2O + Phenylpyruvate  (cytosol)
   Genes: WP_057988161.1

Genes: WP_057986614.1, WP_057984139.1, WP_057986612.1, WP_057984007.1, WP_057984009.1, WP_057982234.1, WP_057988159.1, WP_057989090.1, WP_057982230.1, WP_057982232.1, WP_057987747.1, WP_057982236.1, WP_057985417.1, WP_057986599.1, WP_057987319.1, WP_057987526.1, WP_057987941.1, WP_057989826.1, WP_057982237.1, WP_057988161.1, WP_057986610.1, WP_057982239.1, WP_057988253.1, WP_057983904.1, WP_057984848.1, WP_057986608.1, WP_057986606.1